# Vibrio cholerae infection - Mus pahari (shrew mouse)
KEGG pathway mpah05110
Organism: Mus pahari (shrew mouse) (Eukaryotes > Animals > Mammals > Rodents)
The steps and any description are KEGG's general ones. This genome's genes are matched to them by orthology.
Class: Human Diseases > Infectious disease: bacterial

## Interactions and regulation (reference wiring, genes placed by orthology)
* Key: -> activation, -| inhibition, => induced expression, =| repressed expression, --- binding, -+- dissociation, ..> indirect effect, -/- lost interaction, ... state change.
* Atp6v1a group (Atp6v1a, Atp6v1b1, Atp6v1b2, Atp6v1c2, Atp6v1c1, Atp6v1d, Atp6v1e1, Atp6v1e2, Atp6v1f, Atp6v1g3, Atp6v1g1, Atp6v1g2, Atp6v0e2, Atp6v0e1, Atp6v0a4, Tcirg1, Atp6v0a1, Atp6v0a2, Atp6v0d1, Atp6v0d2, Atp6v1h, Atp6ap1, Atp6v0c, Atp6v0b) -> H+ (phosphorylation)
* Ero1a -> Pdia4
* 110317699 [GNAS]/110317700 [GNAS] -> Adcy3/Adcy9
* Kcnq1 -> Potassium cation (phosphorylation)
* Kcnq1 -> Prkacb/Prkaca; Slc12a2; Adcy3/Adcy9 (phosphorylation) via 3',5'-Cyclic AMP
* Prkacb/Prkaca -> Adcy3/Adcy9 (phosphorylation) via 3',5'-Cyclic AMP
* Prkacb/Prkaca -> Cftr (phosphorylation)
* Cftr -> Cl- (phosphorylation)
* Slc12a2 -> Potassium cation; Sodium cation; Cl- (phosphorylation)
* Slc12a2 -> Prkacb/Prkaca; Adcy3/Adcy9 (phosphorylation) via 3',5'-Cyclic AMP
* Prkca -> Plcg1/Plcg2 (phosphorylation) via Diacylglycerol
* Prkca -> Actb/Actg1 (phosphorylation)

## Genes
* Plcg1 (110319649): 1-phosphatidylinositol 4,5-bisphosphate phosphodiesterase gamma-1 isoform X1 [K01116; EC 3.1.4.11]
* Atp6v1h (110338621): V-type proton ATPase subunit H isoform X1 [K02144]
* Atp6v1a (110329651): V-type proton ATPase catalytic subunit [K02145; EC 7.1.2.2]
* Atp6v0d1 (110337411): V-type proton ATPase subunit d 1 [K02146]
* Atp6v0d2 (110338819): V-type proton ATPase subunit d 2 [K02146]
* Atp6v1b1 (110316557): V-type proton ATPase subunit B, kidney isoform [K02147]
* Atp6v1b2 (110336762): V-type proton ATPase subunit B, brain isoform [K02147]
* Atp6v1c2 (110324968): V-type proton ATPase subunit [K02148]
* Atp6v1c1 (110334697): V-type proton ATPase subunit [K02148]
* Atp6v1d (110324404): V-type proton ATPase subunit [K02149]
* Atp6v1e1 (110316108): V-type proton ATPase subunit E 1 isoform X1 [K02150]
* Atp6v1e2 (110335958): V-type proton ATPase subunit E 2 [K02150]
* Atp6v1f (110316697): V-type proton ATPase subunit F [K02151]
* Atp6v1g3 (110322621): V-type proton ATPase subunit G 3 [K02152]
* Atp6v1g1 (110323169): V-type proton ATPase subunit G 1 isoform X1 [K02152]
* Atp6v1g2 (110335431): V-type proton ATPase subunit G 2 isoform X1 [K02152]
* Atp6v0e2 (110316644): V-type proton ATPase subunit e 2 [K02153]
* Atp6v0e1 (110338388): V-type proton ATPase subunit e 1 [K02153]
* Atp6v0a4 (110315964): V-type proton ATPase 116 kDa subunit a isoform X1 [K02154]
* Tcirg1 (110318121): V-type proton ATPase 116 kDa subunit a [K02154]
* Atp6v0a1 (110332247): V-type proton ATPase 116 kDa subunit a isoform X1 [K02154]
* Atp6v0a2 (110339027): V-type proton ATPase 116 kDa subunit a [K02154]
* Atp6v0c (110338063): V-type proton ATPase 16 kDa proteolipid subunit [K02155]
* Prkca (110332714): protein kinase [K02677; EC 2.7.11.13]
* Atp6v0b (110323004): V-type proton ATPase 21 kDa proteolipid subunit [K03661]
* Atp6ap1 (110313377): V-type proton ATPase subunit S1 isoform X1 [K03662]
* Prkacb (110320995): cAMP-dependent protein kinase catalytic subunit beta isoform X1 [K04345; EC 2.7.11.11]
* Prkaca (110337220): cAMP-dependent protein kinase catalytic subunit alpha isoform X1 [K04345; EC 2.7.11.11]
* 110317699: guanine nucleotide-binding protein G(s) subunit alpha isoforms XLas isoform X1 [K04632]
* 110317700: neuroendocrine secretory protein 55 [K04632]
* Kcnq1 (110323593): potassium voltage-gated channel KQT-like subfamily member 1 [K04926]
* Cftr (110316437): cystic fibrosis transmembrane conductance regulator [K05031; EC 5.6.1.6]
* Actb (110313074): actin, cytoplasmic 1 [K05692]
* Actg1 (110331106): actin, cytoplasmic 2 [K05692]
* Tjp1 (110313355): tight junction protein ZO-1 isoform X1 [K05701]
* Plcg2 (110337392): 1-phosphatidylinositol 4,5-bisphosphate phosphodiesterase gamma-2 [K05859; EC 3.1.4.11]
* Tjp2 (110316246): tight junction protein ZO-2 isoform X1 [K06098]
* 110325321: protein transport protein Sec61 subunit gamma-like [K07342]
* Sec61g (110330908): protein transport protein Sec61 subunit gamma isoform X1 [K07342]
* 110320355: ADP-ribosylation factor 1 [K07937]
* Arf1 (110331308): ADP-ribosylation factor 1 [K07937]
* 110331324: ADP-ribosylation factor 2 [K07937]
* Adcy3 (110324646): adenylate cyclase type 3 [K08043; EC 4.6.1.1]
* Adcy9 (110329624): adenylate cyclase type 9 isoform X1 [K08049; EC 4.6.1.1]
* Sec61b (110323530): protein transport protein Sec61 subunit beta [K09481]
* Pdia4 (110315481): protein disulfide-isomerase A4 [K09582; EC 5.3.4.1]
* Kdelr2 (110312778): ER lumen protein-retaining receptor 2 [K10949]
* Kdelr1 (110322776): ER lumen protein-retaining receptor 1 [K10949]
* Kdelr3 (110334918): ER lumen protein-retaining receptor 3 [K10949]
* Ero1a (110325336): ERO1-like protein alpha [K10950; EC 1.8.4.-]
* Slc12a2 (110332959): solute carrier family 12 member 2 [K10951]
* Sec61a1 (110315724): protein transport protein Sec61 subunit alpha [K10956]
* Sec61a2 (110333596): protein transport protein Sec61 subunit alpha isoform X1 [K10956]
